EMBL GEMs Rickettsia helvetica C9P9: Inorganic Ion Transport and Metabolism
Organism: Rickettsia helvetica C9P9
23 reactions and 10 genes.
The model file names no subsystems; reactions are grouped by the subsystem or pathway that their identifiers have in BiGG, VMH, KEGG or MetaCyc, so a group may be only a fragment of its pathway.

reaction | equation | compartment | EC | gene rule | PMID
FEENTERabcpp: Fe-enterobactin transport via ABC system (periplasm) | ATP [cytosol] + H2O [cytosol] + Fe-enterobactin [periplasm] => ADP [cytosol] + Fe-enterobactin [cytosol] + H+ [cytosol] + Phosphate [cytosol] | several | 3.6.3.34 | - | -
FEENTERR1: Fe-enterobactin reduction (Fe(III)-unloading) | Flavin adenine dinucleotide reduced + 2 Fe-enterobactin => 2 Enterochelin + Flavin adenine dinucleotide oxidized + 2 Fe2+ + 2 H+ | cytosol | - | - | -
FE2t3pp: Iron (Fe+2) transport out via proton antiport (periplasm) | Fe2+ [cytosol] + H+ [periplasm] => H+ [cytosol] + Fe2+ [periplasm] | several | - | WP_010421000.1 | -
FE2abcpp: Iron (II) transport via ABC system (periplasm) | ATP [cytosol] + H2O [cytosol] + Fe2+ [periplasm] => ADP [cytosol] + Fe2+ [cytosol] + H+ [cytosol] + Phosphate [cytosol] | several | - | WP_010420951.1 | -
FEENTERtex: Enterochelin transport (secretion periplasm) | Enterochelin [periplasm] + H+ [periplasm] => H+ [cytosol] + Enterochelin [extracellular space] | several | - | WP_010423612.1 | -
MG2t3_2pp: Magnesium (Mg+2) transport in/out via proton antiport (periplasm) | 2 H+ [cytosol] + Magnesium [periplasm] <=> Magnesium [cytosol] + 2 H+ [periplasm] | several | - | - | -
MG2tpp: Magnesium (+2) transport in via diffusion | Magnesium [periplasm] => Magnesium [cytosol] | several | - | WP_010421898.1 | -
MG2uabcpp: Magnesium (Mg+2) ABC transporter (ubtake, periplasm) | ATP [cytosol] + H2O [cytosol] + Magnesium [periplasm] => ADP [cytosol] + H+ [cytosol] + Magnesium [cytosol] + Phosphate [cytosol] | several | 3.6.3.2 | WP_010422027.1 | -
NAt3_2pp: Sodium proton antiporter (H:NA is 2) (periplasm) | Sodium [cytosol] + 2 H+ [periplasm] => 2 H+ [cytosol] + Sodium [periplasm] | several | - | WP_083831762.1 | -
NH4tpp: Ammonia reversible transport (periplasm) | Ammonium [periplasm] <=> Ammonium [cytosol] | several | - | none (spontaneous) | -
PIt2rpp: Phosphate reversible transport via symport (periplasm) | H+ [periplasm] + Phosphate [periplasm] <=> H+ [cytosol] + Phosphate [cytosol] | several | - | - | -
CD2t3pp: Cadmium (Cd+2) transport out via proton antiport (periplasm) | Cadmium [cytosol] + H+ [periplasm] => H+ [cytosol] + Cadmium [periplasm] | several | - | WP_010421000.1 | -
CD2tpp: Cadmium (+2) transport in via permease (no H+) | Cadmium [periplasm] => Cadmium [cytosol] | several | - | - | -
COBALT2t3pp: Cobalt (Co+2) transport out via proton antiport (periplasm) | Co2+ [cytosol] + H+ [periplasm] => H+ [cytosol] + Co2+ [periplasm] | several | - | WP_010421000.1 | -
COBALT2tpp: Cobalt transport in via permease (no H+) | Co2+ [periplasm] => Co2+ [cytosol] | several | - | WP_010421898.1 | -
Kt2pp: Potassium transport in via proton symport (periplasm) | H+ [periplasm] + Potassium [periplasm] => H+ [cytosol] + Potassium [cytosol] | several | - | - | -
Kt3pp: Potassium transport out via proton antiport (periplasm) | Potassium [cytosol] + H+ [periplasm] => H+ [cytosol] + Potassium [periplasm] | several | - | WP_010421076.1 | -
MN2t3pp: Manganese (Mn+2) transport out via proton antiport (periplasm) | Mn2+ [cytosol] + H+ [periplasm] => H+ [cytosol] + Mn2+ [periplasm] | several | - | WP_010421000.1 | -
MN2tpp: Manganese transport in via permease (no H+) | Mn2+ [periplasm] => Mn2+ [cytosol] | several | - | - | -
NI2t3pp: Nickle (Ni+2) transport out via proton antiport (periplasm) | Nickel [cytosol] + H+ [periplasm] => H+ [cytosol] + Nickel [periplasm] | several | - | WP_010421000.1 | -
NI2tpp: Nickel (+2) transport in via permease (no H+) | Nickel [periplasm] => Nickel [cytosol] | several | - | WP_010421898.1 | -
ZN2t3pp: Zinc (Zn+2) transport out via proton antiport (periplasm) | Zinc [cytosol] + H+ [periplasm] => H+ [cytosol] + Zinc [periplasm] | several | - | WP_010421000.1 | -
ZNabcpp: Zinc (Zn+2) transport via ABC system (periplasm) | ATP [cytosol] + H2O [cytosol] + Zinc [periplasm] => ADP [cytosol] + H+ [cytosol] + Phosphate [cytosol] + Zinc [cytosol] | several | 3.6.3.5 | WP_010420757.1 and WP_010420995.1 and WP_010421862.1 | -